A KEGG organism pathway
Organism: Chitinimonas koreensis (Prokaryotes > Bacteria > Betaproteobacteria > Chitinimonas)
Projected from a reference pathway through KEGG orthologs, so not all of it need apply to this organism.

## Reactions
L-Methionine => S-Adenosyl-L-methionine. Orthophosphate + Diphosphate + S-Adenosyl-L-methionine <=> ATP + L-Methionine + H2O (R00177, EC 2.5.1.6). Catalysed by S-adenosylmethionine synthetase: H9L41_01365.
3-Dehydroshikimate => 3,5-Dehydroshikimate. 3-Dehydroshikimate + NADP+ <=> 3,5-Dehydroshikimate + NADPH + H+ (R12885, EC 1.1.1.25). Catalysed by shikimate dehydrogenase: aroE (H9L41_00865).

The pathway described above: Biosynthesis of various plant secondary metabolites - Chitinimonas koreensis
KEGG pathway cks00999
Class: Metabolism > Biosynthesis of other secondary metabolites
